Target: Pip
Organism: Mus musculus (translated from human by orthology)
Identifier: P02816
Protein name: Prolactin-inducible protein homolog

Regulation collected from pathway and interaction resources:
1. Signalling regulators without a cited paper, each acts on Pip: Atm [SPIKE]
2. Ar (Androgen receptor) induces transcription of Pip [ExTRI, TRRUST, DoRothEA confidence D; PMID 21809344]
3. Runx2 (Runt-related transcription factor 2) induces transcription of Pip [ExTRI, NTNU.Curated, TRRUST, DoRothEA confidence D; PMID 21809344]